One subsystem of EMBL GEMs Bosea lupini LMG 26383 CCUG 61248 R 45681, a genome-scale metabolic model of Bosea lupini LMG 26383 CCUG 61248 R 45681: 12 reactions and 10 genes.
The model file names no subsystems; reactions are grouped by the subsystem or pathway that their identifiers have in BiGG, VMH, KEGG or MetaCyc, so a group may be only a fragment of its pathway.

1. Tetrahydrodipicolinate acetyltransferase, EC 2.3.1.-, 2.3.1.89
   Acetyl-CoA + H2O + 2,3,4,5-Tetrahydrodipicolinate => CoA + N Acetyl L 2 amino 6 oxopimelate  (cytosol)
   Genes: WP_091841227.1

2. Acetyl L L diaminopimelate aminotransferase
   L-Glutamate + N Acetyl L 2 amino 6 oxopimelate => 2-Oxoglutarate + N6 Acetyl LL 2 6 diaminopimelate  (cytosol)
   Genes: WP_091836138.1

3. N6 acetyl LL 2 6 diaminoheptanedioate amidohydrolase
   H2O + N6 Acetyl LL 2 6 diaminopimelate <=> LL-2,6-Diaminoheptanedioate + Acetate  (cytosol)
   Genes: WP_091830925.1

4. Dihydroxy acid dehydratase  2 3 dihydroxy 3 methylpentanoate
   (R)-2,3-Dihydroxy-3-methylpentanoate => H2O + R 2 Oxo 3 methylpentanoate  (cytosol)
   Genes: WP_091837424.1

5. Isoleucine dehydrogenase, EC 1.4.1.20, 1.4.1.9
   H2O + L-Isoleucine + NAD+ <=> H+ + NADH + Ammonium + R 2 Oxo 3 methylpentanoate  (cytosol)

6. Formimidoylglutamase, EC 3.5.3.8
   H2O + N-Formimidoyl-L-glutamate => L-Glutamate + Formamide  (cytosol)

7. Histidinol phosphate transaminase, EC 2.6.1.9
   L-Glutamate + 3-(Imidazol-4-yl)-2-oxopropyl phosphate => 2-Oxoglutarate + H+ + L-Histidinol phosphate  (cytosol)
   Genes: WP_091834130.1 or WP_091835755.1

8. Gamma glutamyltransferase, EC 3.4.19, 3.4.19.13
   Reduced glutathione + H2O <=> Cys-Gly + L-Glutamate  (extracellular space)
   Genes: WP_091831336.1

9. Imidazoleglycerol phosphate dehydratase, EC 4.2.1.19
   D-erythro-1-(Imidazol-4-yl)glycerol 3-phosphate + H+ => H2O + 3-(Imidazol-4-yl)-2-oxopropyl phosphate  (cytosol)
   Genes: WP_091835762.1

10. Ornithine carbamoyltransferase, EC 2.1.3.3
   Carbamoyl phosphate + L Ornithine <=> L-Citrulline + H+ + Phosphate  (cytosol)
   Genes: WP_091835429.1

11. Phosphoribosyl AMP cyclohydrolase, EC 3.5.4.19
   H+ + H2O + 1-(5-Phosphoribosyl)-AMP => 1-(5-Phosphoribosyl)-5-[(5-phosphoribosylamino)methylideneamino]imidazole-4-carboxamide  (cytosol)
   Genes: WP_091829960.1

12. Sulfinoalanine decarboxylase, EC 4.1.1.15, 4.1.1.29
   L-Cysteate => CO2 + Taurine  (cytosol)

Genes: WP_091830925.1, WP_091841227.1, WP_091836138.1, WP_091837424.1, WP_091831336.1, WP_091834130.1, WP_091835755.1, WP_091835762.1, WP_091835429.1, WP_091829960.1

Subsystem: Amino acids and related molecules